Thiamine metabolism - Desulfoluna limicola
KEGG pathway dek00730
Organism: Desulfoluna limicola (Prokaryotes > Bacteria > Thermodesulfobacteriota > Desulfoluna)
Derived from the reference map by orthology, which does not show that the pathway is active here.
Class: Metabolism > Metabolism of cofactors and vitamins

[Thiamine biosynthesis, prokaryotes, AIR (+ DXP/tyrosine) => TMP/TPP (module M00127, partly present)]
1) Sulfur-carrier protein => Adenylyl-[sulfur-carrier protein]. Sulfur-carrier protein + ATP <=> Adenylyl-[sulfur-carrier protein] + Diphosphate (R07459, EC 2.7.7.73). Catalysed by sulfur carrier protein ThiS adenylyltransferase: DSLASN_00570, DSLASN_17020.
2) Adenylyl-[sulfur-carrier protein] => Thiocarboxy-[sulfur-carrier protein]. Reaction R07461. No gene is listed for this step.
3) New starting compound: L-Tyrosine => Iminoglycine. L-Tyrosine + S-Adenosyl-L-methionine + Reduced acceptor <=> Iminoglycine + 4-Cresol + 5'-Deoxyadenosine + L-Methionine + Acceptor (R10246, EC 4.1.99.19). Catalysed by 2-iminoacetate synthase: thiH (DSLASN_17030), hydG (DSLASN_44740).
4) 1-Deoxy-D-xylulose 5-phosphate + Iminoglycine + Thiocarboxy-[sulfur-carrier protein] => 2-[(2R,5Z)-2-Carboxy-4-methylthiazol-5(2H)-ylidene]ethyl phosphate. 1-Deoxy-D-xylulose 5-phosphate + Iminoglycine + Thiocarboxy-[sulfur-carrier protein] <=> 2-[(2R,5Z)-2-Carboxy-4-methylthiazol-5(2H)-ylidene]ethyl phosphate + Sulfur-carrier protein + 2 H2O (R10247, EC 2.8.1.10). Catalysed by thiazole synthase: thiG (DSLASN_17040).
5) 2-[(2R,5Z)-2-Carboxy-4-methylthiazol-5(2H)-ylidene]ethyl phosphate => 2-(2-Carboxy-4-methylthiazol-5-yl)ethyl phosphate. Reaction R09977. No gene is listed for this step.
6) New starting compound: Aminoimidazole ribotide => 4-Amino-2-methyl-5-(phosphooxymethyl)pyrimidine. Aminoimidazole ribotide + S-Adenosyl-L-methionine <=> 4-Amino-2-methyl-5-(phosphooxymethyl)pyrimidine + 5'-Deoxyadenosine + L-Methionine + Formate + CO (R03472, EC 4.1.99.17). Catalysed by phosphomethylpyrimidine synthase: thiC_1 (DSLASN_17000).
7) 4-Amino-2-methyl-5-(phosphooxymethyl)pyrimidine => 4-Amino-5-hydroxymethyl-2-methylpyrimidine diphosphate. ATP + 4-Amino-2-methyl-5-(phosphooxymethyl)pyrimidine <=> ADP + 4-Amino-5-hydroxymethyl-2-methylpyrimidine diphosphate (R04509, EC 2.7.4.7). Catalysed by hydroxymethylpyrimidine/phosphomethylpyrimidine kinase: DSLASN_04050.
8) 4-Amino-5-hydroxymethyl-2-methylpyrimidine diphosphate + 2-(2-Carboxy-4-methylthiazol-5-yl)ethyl phosphate => Thiamin monophosphate. 4-Amino-5-hydroxymethyl-2-methylpyrimidine diphosphate + 2-(2-Carboxy-4-methylthiazol-5-yl)ethyl phosphate <=> Thiamin monophosphate + Diphosphate + CO2 (R10712, EC 2.5.1.3). Catalysed by thiamine-phosphate pyrophosphorylase: thiE-1 (DSLASN_17010).
9) Thiamin monophosphate => Thiamin diphosphate. ATP + Thiamin monophosphate <=> ADP + Thiamin diphosphate (R00617, EC 2.7.4.16). Catalysed by thiamine-monophosphate kinase: thiL (DSLASN_31210).

[Thiamine salvage pathway, HMP/HET => TMP (module M00899, partly present)]
1) 5-(2-Hydroxyethyl)-4-methylthiazole => 4-Methyl-5-(2-phosphooxyethyl)thiazole. Reaction R04448. No gene is listed for this step.
2) New starting compound: 4-Amino-5-hydroxymethyl-2-methylpyrimidine => 4-Amino-2-methyl-5-(phosphooxymethyl)pyrimidine. ATP + 4-Amino-5-hydroxymethyl-2-methylpyrimidine <=> ADP + 4-Amino-2-methyl-5-(phosphooxymethyl)pyrimidine (R03471, EC 2.7.1.49). Catalysed by hydroxymethylpyrimidine/phosphomethylpyrimidine kinase: DSLASN_04050.
3) 4-Amino-2-methyl-5-(phosphooxymethyl)pyrimidine => 4-Amino-5-hydroxymethyl-2-methylpyrimidine diphosphate. Reaction R04509 (DSLASN_04050), as in step 7 of module M00127.
4) 4-Amino-5-hydroxymethyl-2-methylpyrimidine diphosphate + 4-Methyl-5-(2-phosphooxyethyl)thiazole => Thiamin monophosphate. 4-Amino-5-hydroxymethyl-2-methylpyrimidine diphosphate + 4-Methyl-5-(2-phosphooxyethyl)thiazole <=> Diphosphate + Thiamin monophosphate (R03223, EC 2.5.1.3). Catalysed by thiamine-phosphate pyrophosphorylase: thiE-1.

[Further reactions]
  Thiamin monophosphate => Thiamine. Thiamin monophosphate + H2O <=> Thiamine + Orthophosphate (R02135, EC 3.1.3.1, 3.1.3.100). Catalysed by alkaline phosphatase: DSLASN_11810; ribosome biogenesis GTPase / thiamine phosphate phosphatase: rsgA (DSLASN_28750), yloQ (DSLASN_38860).
  Thiamin diphosphate => Thiamin monophosphate. Thiamin diphosphate + H2O <=> Thiamin monophosphate + Orthophosphate (R00615, EC 3.6.1.-). Catalysed by ribosome biogenesis GTPase / thiamine phosphate phosphatase: rsgA, yloQ.
  Thiamin diphosphate => Thiamin triphosphate. Thiamin diphosphate + ADP <=> Thiamin triphosphate + AMP (R11319, EC 2.7.4.3). Catalysed by adenylate kinase: adk (DSLASN_48710).
  D-Glyceraldehyde 3-phosphate + Pyruvate => 1-Deoxy-D-xylulose 5-phosphate. Pyruvate + D-Glyceraldehyde 3-phosphate <=> 1-Deoxy-D-xylulose 5-phosphate + CO2 (R05636, EC 2.2.1.7). Catalysed by 1-deoxy-D-xylulose-5-phosphate synthase: dxs1 (DSLASN_14090).
  [Enzyme]-cysteine + L-Cysteine => [Enzyme]-S-sulfanylcysteine. [Enzyme]-cysteine + L-Cysteine <=> [Enzyme]-S-sulfanylcysteine + L-Alanine (R07460, EC 2.8.1.7). Catalysed by cysteine desulfurase: iscS (DSLASN_44630), nifS-1 (DSLASN_47020).
